Pathway: Folate transport and metabolism - Oenococcus sicerae
KEGG pathway osi04981
Organism: Oenococcus sicerae (Prokaryotes > Bacteria > Bacilli > Oenococcus)
The steps and any description are KEGG's general ones. This genome's genes are matched to them by orthology.
Only part of this genome's gene assignments is listed here.
Class: Organismal Systems > Digestive system

Genes:
  DLJ48_07905: dihydrofolate reductase [K00287; EC 1.5.1.3]
  DLJ48_06405: thymidylate synthase [K00560; EC 2.1.1.45]
  DLJ48_06385: glycine hydroxymethyltransferase [K00600; EC 2.1.2.1]
  DLJ48_06390: 5-formyltetrahydrofolate cyclo-ligase [K01934; EC 6.3.3.2]
